Cytoskeleton organisation > actin and tubulin folding > Prefoldin co-chaperone complex > component PFD1
Panicum hallii, MapMan bin assignment (PLAZA 5.0)

Identifier: 20.3.2.1
Parent bin: Cytoskeleton organisation > actin and tubulin folding > Prefoldin co-chaperone complex

Genes assigned to this bin (1):
- Pahal.1G229400
